EMBL GEMs Alicyclobacillus acidocaldarius subsp acidocaldarius DSM 446: Transport, Outer Membrane
Organism: Alicyclobacillus acidocaldarius subsp acidocaldarius DSM 446
16 reactions and 2 genes.
The model file names no subsystems; reactions are grouped by the subsystem or pathway that their identifiers have in BiGG, VMH, KEGG or MetaCyc, so a group may be only a fragment of its pathway.

1. Ketogluconate transport via diffusion  extracellular to periplasm (2DHGLCNtex)
   2-Dehydro-D-gluconate [extracellular space] <=> 2-Dehydro-D-gluconate [periplasm]

2. 3,4DHBZt2 (3_4DHBZt2)
   3,4-Dihydroxybenzoate [extracellular space] <=> 3,4-Dihydroxybenzoate [periplasm]

3. 4-hydroxybenzaldehyde transport via diffusion (extracellular to periplasm) (4HBALDtex)
   4-Hydroxybenzaldehyde [extracellular space] <=> 4-Hydroxybenzaldehyde [periplasm]
   Genes: WP_012809838.1

4. 4-Hydroxybenzoate transport (extracellular) (4HBZtex)
   4-Hydroxybenzoate [extracellular space] <=> 4-Hydroxybenzoate [periplasm]
   Genes: WP_012809838.1

5. Arsenate transporter (extracellular to periplasm) (ASO4tex)
   Arsenate [extracellular space] <=> Arsenate [periplasm]
   Genes: WP_012809838.1

6. Butanol transport via diffusion (extracellular to periplasm) (BTOHtex)
   Butanol [extracellular space] <=> Butanol [periplasm]
   Genes: WP_012809838.1

7. Benzoate transport via diffusion (extracellular to periplasm) (BZtex)
   Benzoate [extracellular space] <=> Benzoate [periplasm]
   Genes: WP_012809838.1

8. Catechol transport via diffusion  extracellular to periplasm (CATECHOLtex)
   Catechol [extracellular space] <=> Catechol [periplasm]

9. Fe-enterobactin transport via ton system (extracellular) (FEENTERtonex)
   Fe-enterobactin [extracellular space] + H+ [periplasm] => H+ [cytosol] + Fe-enterobactin [periplasm]

10. Guanine transport via diffusion (extracellular to periplasm) (GUAtex)
   Guanine [extracellular space] <=> Guanine [periplasm]
   Genes: WP_012809838.1

11. 4-hydroxyphenylacetate transport via diffusion (extracellular to periplasm) (HPAtex)
   4-Hydroxyphenylacetate [extracellular space] <=> 4-Hydroxyphenylacetate [periplasm]
   Genes: WP_012810185.1

12. Isobutyrate transport via diffusion (extracellular to periplasm) (IBTtex)
   Isobutyrate [extracellular space] <=> Isobutyrate [periplasm]
   Genes: WP_012809838.1

13. Oxalate:Formate antiporter (extracellular to periplasm) (OXFOtex)
   Oxalate [extracellular space] <=> Oxalate [periplasm]
   Genes: WP_012809838.1

14. Protoheme transport irreversible out via diffusion (periplasm to extracellular) (PHEMEtiex)
   Protoheme [periplasm] => Protoheme [extracellular space]

15. Propanol transport via diffusion (extracellular to periplasm) (PPOHtex)
   1-Propanol [extracellular space] <=> 1-Propanol [periplasm]
   Genes: WP_012809838.1

16. Toluene  outer membrane porin transport (TOLtex)
   Toluene [extracellular space] <=> Toluene [periplasm]
   Genes: WP_012809838.1